trehalose degradation II (cytosolic)

Organism: Solanum melongena
Source: EggplantCyc enzyme list, placed on PMN pathways by enzyme name (computationally predicted pathway/genome database)

Reactions in order:
1. α,α-trehalose + H2O => β-D-glucopyranose + α-D-glucopyranose (EC 3.2.1.28; TREHALA-RXN; location: periplasm (sensu Gram-negative Bacteria), cytosol)
   enzyme: trehalase, encoded by SME2.5_18875.1_G00002.1, SME2.5_00805.1_G00007.1
2. D-glucopyranose + ATP => D-glucopyranose 6-phosphate + ADP + H+ (EC 2.7.1.1, 2.7.1.2; GLUCOKIN-RXN)
   enzyme: hexokinase, encoded by SME2.5_24304.1_G00001.1, SME2.5_04699.1_G00002.1, SME2.5_05103.1_G00003.1, SME2.5_00496.1_G00011.1, SME2.5_00505.1_G00014.1, SME2.5_00946.1_G00006.1, SME2.5_01754.1_G00002.1
   enzyme: glucokinase, encoded by SME2.5_00407.1_G00005.1

Genes (10): SME2.5_18875.1_G00002.1, SME2.5_00805.1_G00007.1, SME2.5_24304.1_G00001.1, SME2.5_04699.1_G00002.1, SME2.5_00407.1_G00005.1, SME2.5_05103.1_G00003.1, SME2.5_00496.1_G00011.1, SME2.5_00505.1_G00014.1, SME2.5_00946.1_G00006.1, SME2.5_01754.1_G00002.1

Identifier: PWY0-1182
Pathway class: Trehalose Degradation
Linked pathways: α,α-trehalose -> trehalose biosynthesis I; β-D-glucose 6-phosphate -> glycolysis I (from glucose 6-phosphate)
Evidence in the reference record: experimental

Summary (from the reference record of this pathway):
General information: Until recently, the existence of α,α-trehalose (a disaccharide widespread among microorganisms and invertebrates and involved in stress protection, particularly with regard to desiccation, freezing, and heat stress), in vascular plants was under debate. However, trehalose has since been shown to be present in Arabidopsis [PMID 11161063, 11520870]. Trehalase, the enzyme activity that hydrolyses α,α-trehalose, is present in all organs of higher plants, with the highest activities in flowers. In Arabidopsis, trehalase activity is present in multiple tissues and it is particularly high in flowers [PMID 11161063]. In Arabidopsis, the formation of Clubroot, a disease characterized by stunted growth and by gall formation in the root system of infected plants, resulted in a strong increase in trehalase activity in the roots (including the hypocotyls) [PMID 12118885].
